CDP-diacylglycerol biosynthesis in Coprinellus micaceus

Class: Phospholipid metabolism. Proteins placed by automatic annotation (unreviewed entries).

Sub-pathway: CDP-diacylglycerol from sn-glycerol 3-phosphate
Step 3 of 3: phosphatidate cytidylyltransferase (EC 2.7.7.41). Genes: FA13DRAFT_1621654 (A0A4Y7TUJ1)
  a 1,2-diacyl-sn-glycero-3-phosphate + CTP + H(+) = a CDP-1,2-diacyl-sn-glycerol + diphosphate [RHEA:16229]

Not placed at a step:
Other members. Genes: FA13DRAFT_1760778 (A0A4Y7U0U0)
